Organism: Neobacillus cucumis. Proteins placed by automatic annotation (unreviewed entries).

Member: acyl phosphate:glycerol-3-phosphate acyltransferase (EC 2.3.1.275). Genes: plsY (CVD27_09815, A0A2N5HJK1), plsY (CVD27_01355, A0A2N5HVG5)
  an acyl phosphate + sn-glycerol 3-phosphate = a 1-acyl-sn-glycero-3-phosphate + phosphate [RHEA:34075]
Member: phosphate acyltransferase (EC 2.3.1.274). Genes: plsX (CVD27_08215, A0A2N5HM07)
  a fatty acyl-[ACP] + phosphate = an acyl phosphate + holo-[ACP] [RHEA:42292]

Pathway: phospholipid metabolism (lipid metabolism) in Neobacillus cucumis.
